7,8-dihydroneopterin triphosphate biosynthesis in Bradyrhizobium daqingense

Class: Cofactor biosynthesis. Proteins placed by automatic annotation (unreviewed entries).

Sub-pathway: 7,8-dihydroneopterin triphosphate from GTP
Step 1 of 1: GTP cyclohydrolase I (EC 3.5.4.16). Genes: folE (IQ17_06851, A0A562KGB5), folE (IQ17_00333, A0A562LUE3)
  GTP + H2O = 7,8-dihydroneopterin 3'-triphosphate + formate + H(+) [RHEA:17473]
